Organism: Rattus norvegicus (translated from human by orthology)

Regulation collected from pathway and interaction resources:
1. Binding partners, no direction known: Atxn7l3 [HINT, HuRI, IntAct; PMID 33961781, 35271311, 32296183]; Mcm3ap [HINT, HPRD, SPIKE; PMID 22307388, 35271311, 16169070]

Target: Eny2
Identifier: A0A8I5ZVD6